# Nucleocytoplasmic transport - Komagataella phaffii
KEGG pathway ppa03013
Organism: Komagataella phaffii (Eukaryotes > Fungi > Ascomycetes > Pichiomycetes)
The steps and any description are KEGG's general ones. This genome's genes are matched to them by orthology.
Class: Genetic Information Processing > Translation

The exchange of molecules between the nucleus and cytoplasm is mediated through nuclear pore complexes (NPCs) embedded in the nuclear envelope. The NPC is composed of highly conserved, distinct structural modules: the inner pore ring, the cytoplasmic and nuclear rings as well as the cytoplasmic filaments and the nuclear basket. Nuclear transport receptors (e.g. importins and exportins) mediate translocation of cargos through the NPC. Cargo proteins harbouring a nuclear export signal (NES) bind to exportins and Ran-GTP to form an export complex in the nucleoplasm. Nuclear export of bulk mRNA is provided by the non-karyopherin transport proteins TAP-p15 in a Ran-GTP-independent manner. Several EJC factors are known to function in mRNA export.

Genes:
  PAS_chr4_0800: Cytoplasmic nucleoporin required for polyadenylated RNA export but not for protein import [K18723]
  PAS_chr1-3_0074: Cytoplasmic ATP-dependent RNA helicase of the DEAD-box family [K18655; EC 5.6.2.7]
  PAS_chr4_0710: Component of the nuclear pore complex [K14298]
  PAS_chr1-1_0232: Subunit of the nuclear pore complex (NPC) that is localized to both sides of the pore [K14297]
  PAS_chr4_0719: GTPase activating protein (GAP) for Gsp1p, involved in nuclear transport [K14319]
  PAS_chr2-1_0714: SUMO-conjugating enzyme involved in the Smt3p conjugation pathway [K10577]
  PAS_chr3_1039: Subunit of the Nup84p subcomplex of the nuclear pore complex (NPC) [K14304]
  PAS_chr1-3_0057: Component of both the Nup84 nuclear pore sub-complex and of the COPII complex [K14004]
  PAS_chr3_1070: Subunit of the nuclear pore complex (NPC) [K14301]
  PAS_chr3_0993: Subunit of the Nup84p subcomplex of the nuclear pore complex (NPC) [K14300]
  PAS_chr2-2_0385: Essential nucleoporin [K18720]
  PAS_chr1-1_0224: Nuclear pore protein that is part of the evolutionarily conserved Nup84p complex [K14299]
  PAS_chr3_0825: Essential component of the nuclear pore complex, which mediates nuclear import and export [K14306]
  PAS_chr3_0431: Subunit of the Nsp1p-Nup57p-Nup49p-Nic96p subcomplex of the nuclear pore complex (NPC) [K14307]
  PAS_chr4_0354: Nucleoporin, essential subunit of the nuclear pore complex (NPC) [K14308]
  PAS_chr2-2_0270: Essential structural subunit of the nuclear pore complex (NPC) [K14310]
  PAS_chr1-3_0071: Subunit of the nuclear pore complex (NPC) [K14311]
  PAS_chr4_0163: Abundant subunit of the nuclear pore complex (NPC) [K14312]
  PAS_chr3_1204: hypothetical protein [K14309]
  PAS_chr4_0657: Nuclear pore complex subunit, part of a subcomplex also containing Nup53p, Nup170p, and Pse1p [K18717]
  PAS_chr2-1_0154: Nuclear envelope protein with multiple putative transmembrane domains [K14315]
  PAS_chr3_0715: Nuclear pore membrane glycoprotein [K18725]
  PAS_chr3_0229: hypothetical protein [K20724]
  PAS_chr4_0551: hypothetical protein [K20724]
  PAS_chr4_0316: Myosin-like protein associated with the nuclear envelope [K09291]
  PAS_chr2-2_0325: Nucleoporin involved in nucleocytoplasmic transport [K18722]
  PAS_chr3_0524: Essential component of the nuclear pore complex [K18721]
  PAS_chr1-4_0603: hypothetical protein [K18718]
  PAS_chr3_0612: Karyopherin alpha homolog, forms a dimer with karyopherin beta Kap95p [K15042]
  PAS_chr4_0263: Karyopherin beta, forms a dimeric complex with Srp1p (Kap60p) [K14293]
  PAS_chr1-3_0022: Transportin, cytosolic karyopherin beta 2 [K18752]
  PAS_chr2-1_0137: Nuclear import receptor, mediates the nuclear localization of proteins involved in mRNA-nucleus expo [K15436]
  PAS_chr1-1_0409: Karyopherin beta, mediates nuclear import of ribosomal proteins [K20221]
  PAS_chr1-3_0237: Karyopherin/importin that interacts with the nuclear pore complex [K20222]
  PAS_chr2-1_0677: Karyopherin, a carrier protein involved in nuclear import of proteins [K20223]
  PAS_chr3_0883: Nuclear transport factor (karyopherin) [K20223]
  PAS_chr1-4_0595: Karyopherin, responsible for nuclear import of Spt15p, histones H2A and H2B, and Nap1p [K20224]
  PAS_chr2-1_0220: Karyopherin with a role in the assembly or export of 60S ribosomal subunits [K25201]
  PAS_chr2-2_0243: Major karyopherin, involved in export of proteins, RNAs, and ribosomal subunits from the nucleus [K14290]
  PAS_chr3_0767: Nuclear envelope protein that mediates the nuclear export of importin alpha (Srp1p) [K18423]
  PAS_chr2-1_0617: Nuclear pore protein involved in nuclear export of pre-tRNA [K14288]
  PAS_chr4_0654: Karyopherin involved in nuclear import and export [K14289]
  PAS_chr2-1_0449: GTP binding protein (mammalian Ranp homolog) [K07936]
  PAS_FragB_0052: Translational elongation factor EF-1 alpha [K03231]
  PAS_chr2-1_0662: Large subunit of the nuclear mRNA cap-binding protein complex [K12882]
  PAS_chr1-1_0154: Small subunit of the heterodimeric cap binding complex that also contains Sto1p [K12883]
  PAS_chr2-1_0380: 60S ribosomal export protein NMD3 [K07562]
  PAS_chr1-4_0461: Nucleolar protein required for maturation of 18S rRNA [K13025; EC 5.6.2.7]
  PAS_chr1-4_0616: hypothetical protein [K12881]
  PAS_chr3_0097: Nuclear protein that binds to RNA and to Mex67p, required for export of poly(A)+ mRNA from the nucle [K12881]
  PAS_chr3_0657: ATP-dependent RNA helicase of the SFI superfamily, required for nonsense mediated mRNA decay and for [K14326; EC 5.6.2.5, 5.6.2.3]
  PAS_chr4_0894: Nonsense-mediated mRNA decay protein 2 [K14327]
  PAS_chr4_0394: Poly(A)RNA binding protein involved in nuclear mRNA export [K14284]
  PAS_chr4_0528: mRNA transport regulator, essential nuclear protein [K14543]
  PAS_chr1-1_0019: Component of the TREX complex required for nuclear mRNA export [K12812; EC 5.6.2.7]
  PAS_chr2-1_0528: hypothetical protein [K13171]
  PAS_chr1-1_0255: Subunit of the THO complex [K12879]
  PAS_chr3_0400: hypothetical protein [K12880]

Related pathways:
  mRNA surveillance pathway
